Organism: Arabidopsis thaliana
Source: MapMan bin assignment (MapMan store resource 532)

Large subunit (1):
RNR1

Small subunit (2):
- TSO2 (Ferritin/ribonucleotide reductase-like family protein)
- RNR2A (ribonucleotide reductase 2A)

MapMan bin: Nucleotide metabolism > deoxynucleotides > biosynthesis > ribonucleoside-diphosphate reductase heterodimer
Identifier: 6.3.1.1
Parent bin: Nucleotide metabolism > deoxynucleotides > biosynthesis
Child terms with annotated genes: Nucleotide metabolism > deoxynucleotides > biosynthesis > ribonucleoside-diphosphate reductase heterodimer > large subunit (1); Nucleotide metabolism > deoxynucleotides > biosynthesis > ribonucleoside-diphosphate reductase heterodimer > small subunit (2)
